# Lipoic acid metabolism - Billgrantia antri
KEGG pathway hsv00785
Organism: Billgrantia antri (Prokaryotes > Bacteria > other Gammaproteobacteria > Billgrantia)
Projected from a reference pathway through KEGG orthologs, so not all of it need apply to this organism.
Class: Metabolism > Metabolism of cofactors and vitamins

[Pyruvate oxidation, pyruvate => acetyl-CoA (module M00307, complete in this genome)]
(1) Pyruvate + Thiamin diphosphate => 2-(alpha-Hydroxyethyl)thiamine diphosphate. Pyruvate + Thiamin diphosphate <=> 2-(alpha-Hydroxyethyl)thiamine diphosphate + CO2 (R00014, EC 1.2.4.1). Catalysed by pyruvate dehydrogenase E1 component: aceE (HNO53_04260).
(2) 2-(alpha-Hydroxyethyl)thiamine diphosphate + Enzyme N6-(lipoyl)lysine <=> [Dihydrolipoyllysine-residue acetyltransferase] S-acetyldihydrolipoyllysine + Thiamin diphosphate (R03270, EC 1.2.4.1). Catalysed by pyruvate dehydrogenase E1 component: aceE.
(3) [Dihydrolipoyllysine-residue acetyltransferase] S-acetyldihydrolipoyllysine => Acetyl-CoA + Enzyme N6-(dihydrolipoyl)lysine. Acetyl-CoA + Enzyme N6-(dihydrolipoyl)lysine <=> CoA + [Dihydrolipoyllysine-residue acetyltransferase] S-acetyldihydrolipoyllysine (R02569, EC 2.3.1.12). Catalysed by pyruvate dehydrogenase E2 component (dihydrolipoyllysine-residue acetyltransferase): aceF (HNO53_04265), HNO53_11940.
Alternative to steps 1-3: Pyruvate => Acetyl-CoA. Pyruvate + CoA + NAD+ <=> Acetyl-CoA + CO2 + NADH + H+ (R00209, EC 1.2.1.104). Catalysed by pyruvate dehydrogenase E1 component: aceE; dihydrolipoyl dehydrogenase: HNO53_03415, lpdA (HNO53_07195); pyruvate dehydrogenase E2 component (dihydrolipoyllysine-residue acetyltransferase): aceF, HNO53_11940.
(4) Enzyme N6-(dihydrolipoyl)lysine <=> Enzyme N6-(lipoyl)lysine. Enzyme N6-(dihydrolipoyl)lysine + NAD+ <=> Enzyme N6-(lipoyl)lysine + NADH + H+ (R07618, EC 1.8.1.4). Catalysed by dihydrolipoyl dehydrogenase: HNO53_03415, lpdA.

[Lipoic acid biosynthesis, plants and bacteria, octanoyl-ACP => dihydrolipoyl-E2/H (module M00881, complete in this genome)]
(1) Octanoyl-[acp] => [Lipoyl-carrier protein E2]-N6-octanoyl-L-lysine. Octanoyl-[acp] + Lipoyl-carrier protein E2 <=> [Lipoyl-carrier protein E2]-N6-octanoyl-L-lysine + Acyl-carrier protein (R12427, EC 2.3.1.181). Catalysed by lipoyl(octanoyl) transferase: lipB (HNO53_13450).
(2) [Lipoyl-carrier protein E2]-N6-octanoyl-L-lysine => Enzyme N6-(dihydrolipoyl)lysine. [Lipoyl-carrier protein E2]-N6-octanoyl-L-lysine + [Fe-S] cluster scaffold protein carrying a [4Fe-4S]2+ cluster + 2 S-Adenosyl-L-methionine + 2 Reduced [2Fe-2S] ferredoxin + 8 H+ <=> Enzyme N6-(dihydrolipoyl)lysine + [Fe-S] cluster scaffold protein + 2 Hydrogen sulfide + 4 Fe2+ + 2 L-Methionine + 2 5'-Deoxyadenosine + 2 Oxidized [2Fe-2S] ferredoxin (R12423, EC 2.8.1.8). Catalysed by lipoyl synthase: lipA (HNO53_13445).
(3) From the substrate of step 1: Octanoyl-[acp] => [Glycine cleavage system H]-N6-octanoyl-L-lysine. Octanoyl-[acp] + Glycine cleavage system H <=> [Glycine cleavage system H]-N6-octanoyl-L-lysine + Acyl-carrier protein (R12428, EC 2.3.1.181). Catalysed by lipoyl(octanoyl) transferase: lipB.
(4) [Glycine cleavage system H]-N6-octanoyl-L-lysine => Dihydrolipoylprotein. [Glycine cleavage system H]-N6-octanoyl-L-lysine + [Fe-S] cluster scaffold protein carrying a [4Fe-4S]2+ cluster + 2 S-Adenosyl-L-methionine + 2 Reduced [2Fe-2S] ferredoxin + 8 H+ <=> Dihydrolipoylprotein + [Fe-S] cluster scaffold protein + 2 Hydrogen sulfide + 4 Fe2+ + 2 L-Methionine + 2 5'-Deoxyadenosine + 2 Oxidized [2Fe-2S] ferredoxin (R12424, EC 2.8.1.8). Catalysed by lipoyl synthase: lipA.

[Glycine cleavage system (module M00621, partly present)]
(1) Glycine + Lipoylprotein <=> [Protein]-S8-aminomethyldihydrolipoyllysine + CO2 (R03425, EC 1.4.4.2). Catalysed by glycine cleavage system P protein (glycine dehydrogenase): gcvP (HNO53_09735).
(2) [Protein]-S8-aminomethyldihydrolipoyllysine + Tetrahydrofolate <=> Dihydrolipoylprotein + 5,10-Methylenetetrahydrofolate + Ammonia. Reaction R04125. No gene is listed for this step.
(3) Dihydrolipoylprotein <=> Lipoylprotein. Dihydrolipoylprotein + NAD+ <=> Lipoylprotein + NADH + H+ (R03815, EC 1.8.1.4). Catalysed by dihydrolipoyl dehydrogenase: HNO53_03415, lpdA.
(4) From the substrate of step 2: Glycine + Tetrahydrofolate => Ammonia + 5,10-Methylenetetrahydrofolate. Glycine + Tetrahydrofolate + NAD+ <=> 5,10-Methylenetetrahydrofolate + Ammonia + CO2 + NADH + H+ (R01221, EC 1.4.1.27). Catalysed by glycine cleavage system P protein (glycine dehydrogenase): gcvP; dihydrolipoyl dehydrogenase: HNO53_03415, lpdA; glycine cleavage system H protein: gcvH (HNO53_09740).

[Further reactions]
Links Enzyme N6-(dihydrolipoyl)lysine + 2-Methylpropanoyl-CoA and [Dihydrolipoyllysine-residue (2-methylpropanoyl)transferase] S-(2-methylpropanoyl)dihydrolipoyllysine. 2-Methylpropanoyl-CoA + Enzyme N6-(dihydrolipoyl)lysine <=> CoA + [Dihydrolipoyllysine-residue (2-methylpropanoyl)transferase] S-(2-methylpropanoyl)dihydrolipoyllysine (R02662, EC 2.3.1.168). Catalysed by 2-oxoisovalerate dehydrogenase E2 component (dihydrolipoyl transacylase): HNO53_10665.
Links Enzyme N6-(dihydrolipoyl)lysine + (S)-2-Methylbutanoyl-CoA and [Dihydrolipoyllysine-residue (2-methylpropanoyl)transferase] S-(2-methylbutanoyl)dihydrolipoyllysine. (S)-2-Methylbutanoyl-CoA + Enzyme N6-(dihydrolipoyl)lysine <=> CoA + [Dihydrolipoyllysine-residue (2-methylpropanoyl)transferase] S-(2-methylbutanoyl)dihydrolipoyllysine (R03174, EC 2.3.1.168). Catalysed by 2-oxoisovalerate dehydrogenase E2 component (dihydrolipoyl transacylase): HNO53_10665.
Links Enzyme N6-(dihydrolipoyl)lysine + 3-Methylbutanoyl-CoA and [Dihydrolipoyllysine-residue (2-methylpropanoyl)transferase] S-(3-methylbutanoyl)dihydrolipoyllysine. 3-Methylbutanoyl-CoA + Enzyme N6-(dihydrolipoyl)lysine <=> CoA + [Dihydrolipoyllysine-residue (2-methylpropanoyl)transferase] S-(3-methylbutanoyl)dihydrolipoyllysine (R04097, EC 2.3.1.168). Catalysed by 2-oxoisovalerate dehydrogenase E2 component (dihydrolipoyl transacylase): HNO53_10665.
2-Oxoglutarate + Thiamin diphosphate => 3-Carboxy-1-hydroxypropyl-ThPP. 2-Oxoglutarate + Thiamin diphosphate <=> 3-Carboxy-1-hydroxypropyl-ThPP + CO2 (R00621, EC 1.2.4.2). Catalysed by 2-oxoglutarate dehydrogenase E1 component: HNO53_07185.
3-Carboxy-1-hydroxypropyl-ThPP + Enzyme N6-(lipoyl)lysine <=> [Dihydrolipoyllysine-residue succinyltransferase] S-succinyldihydrolipoyllysine + Thiamin diphosphate (R03316, EC 1.2.4.2). Catalysed by 2-oxoglutarate dehydrogenase E1 component: HNO53_07185.
Links Thiamin diphosphate + 3-Methyl-2-oxobutanoic acid and 2-Methyl-1-hydroxypropyl-ThPP. 3-Methyl-2-oxobutanoic acid + Thiamin diphosphate <=> 2-Methyl-1-hydroxypropyl-ThPP + CO2 (R07599, EC 1.2.4.4). Catalysed by 2-oxoisovalerate dehydrogenase E1 component subunit alpha: HNO53_10675; 2-oxoisovalerate dehydrogenase E1 component subunit beta: HNO53_10670; 2-oxoisovalerate dehydrogenase E1 component: HNO53_14735.
Links 2-Methyl-1-hydroxypropyl-ThPP + Enzyme N6-(lipoyl)lysine and Thiamin diphosphate + [Dihydrolipoyllysine-residue (2-methylpropanoyl)transferase] S-(2-methylpropanoyl)dihydrolipoyllysine. 2-Methyl-1-hydroxypropyl-ThPP + Enzyme N6-(lipoyl)lysine <=> [Dihydrolipoyllysine-residue (2-methylpropanoyl)transferase] S-(2-methylpropanoyl)dihydrolipoyllysine + Thiamin diphosphate (R07600, EC 1.2.4.4). Catalysed by 2-oxoisovalerate dehydrogenase E1 component subunit alpha: HNO53_10675; 2-oxoisovalerate dehydrogenase E1 component subunit beta: HNO53_10670; 2-oxoisovalerate dehydrogenase E1 component: HNO53_14735.
Links Thiamin diphosphate + 4-Methyl-2-oxopentanoate and 3-Methyl-1-hydroxybutyl-ThPP. 4-Methyl-2-oxopentanoate + Thiamin diphosphate <=> 3-Methyl-1-hydroxybutyl-ThPP + CO2 (R07601, EC 1.2.4.4). Catalysed by 2-oxoisovalerate dehydrogenase E1 component subunit alpha: HNO53_10675; 2-oxoisovalerate dehydrogenase E1 component subunit beta: HNO53_10670; 2-oxoisovalerate dehydrogenase E1 component: HNO53_14735.
Links 3-Methyl-1-hydroxybutyl-ThPP + Enzyme N6-(lipoyl)lysine and Thiamin diphosphate + [Dihydrolipoyllysine-residue (2-methylpropanoyl)transferase] S-(3-methylbutanoyl)dihydrolipoyllysine. 3-Methyl-1-hydroxybutyl-ThPP + Enzyme N6-(lipoyl)lysine <=> [Dihydrolipoyllysine-residue (2-methylpropanoyl)transferase] S-(3-methylbutanoyl)dihydrolipoyllysine + Thiamin diphosphate (R07602, EC 1.2.4.4). Catalysed by 2-oxoisovalerate dehydrogenase E1 component subunit alpha: HNO53_10675; 2-oxoisovalerate dehydrogenase E1 component subunit beta: HNO53_10670; 2-oxoisovalerate dehydrogenase E1 component: HNO53_14735.
Links Thiamin diphosphate + (S)-3-Methyl-2-oxopentanoic acid and 2-Methyl-1-hydroxybutyl-ThPP. (S)-3-Methyl-2-oxopentanoic acid + Thiamin diphosphate <=> 2-Methyl-1-hydroxybutyl-ThPP + CO2 (R07603, EC 1.2.4.4). Catalysed by 2-oxoisovalerate dehydrogenase E1 component subunit alpha: HNO53_10675; 2-oxoisovalerate dehydrogenase E1 component subunit beta: HNO53_10670; 2-oxoisovalerate dehydrogenase E1 component: HNO53_14735.
Links 2-Methyl-1-hydroxybutyl-ThPP + Enzyme N6-(lipoyl)lysine and Thiamin diphosphate + [Dihydrolipoyllysine-residue (2-methylpropanoyl)transferase] S-(2-methylbutanoyl)dihydrolipoyllysine. 2-Methyl-1-hydroxybutyl-ThPP + Enzyme N6-(lipoyl)lysine <=> [Dihydrolipoyllysine-residue (2-methylpropanoyl)transferase] S-(2-methylbutanoyl)dihydrolipoyllysine + Thiamin diphosphate (R07604, EC 1.2.4.4). Catalysed by 2-oxoisovalerate dehydrogenase E1 component subunit alpha: HNO53_10675; 2-oxoisovalerate dehydrogenase E1 component subunit beta: HNO53_10670; 2-oxoisovalerate dehydrogenase E1 component: HNO53_14735.
[Dihydrolipoyllysine-residue succinyltransferase] S-glutaryldihydrolipoyllysine => Enzyme N6-(dihydrolipoyl)lysine + Glutaryl-CoA. Glutaryl-CoA + Enzyme N6-(dihydrolipoyl)lysine <=> CoA + [Dihydrolipoyllysine-residue succinyltransferase] S-glutaryldihydrolipoyllysine (R02571, EC 2.3.1.61). Catalysed by 2-oxoglutarate dehydrogenase E2 component (dihydrolipoamide succinyltransferase): odhB (HNO53_07190).
[Dihydrolipoyllysine-residue succinyltransferase] S-succinyldihydrolipoyllysine => Succinyl-CoA + Enzyme N6-(dihydrolipoyl)lysine. Succinyl-CoA + Enzyme N6-(dihydrolipoyl)lysine <=> CoA + [Dihydrolipoyllysine-residue succinyltransferase] S-succinyldihydrolipoyllysine (R02570, EC 2.3.1.61). Catalysed by 2-oxoglutarate dehydrogenase E2 component (dihydrolipoamide succinyltransferase): odhB.

[Modules complete in this genome]
Pyruvate oxidation, pyruvate => acetyl-CoA (M00307)
Lipoic acid biosynthesis, plants and bacteria, octanoyl-ACP => dihydrolipoyl-E2/H (M00881)
